A KEGG organism pathway
Organism: Delftia tsuruhatensis (Prokaryotes > Bacteria > Betaproteobacteria > Delftia)
Projected from a reference pathway through KEGG orthologs, so not all of it need apply to this organism.

Reactions
- D-Glucose 1-phosphate => UDP-glucose. UTP + D-Glucose 1-phosphate <=> Diphosphate + UDP-glucose (R00289, EC 2.7.7.9). Catalysed by UTP--glucose-1-phosphate uridylyltransferase: BI380_13145.
- 2,5-Dioxopentanoate => 2-Oxoglutarate. 2,5-Dioxopentanoate + NAD+ + H2O <=> 2-Oxoglutarate + NADH + H+ (R11768, EC 1.2.1.-). Catalysed by alpha-ketoglutaric semialdehyde dehydrogenase: BI380_22985.
- D-Ribulose 5-phosphate <=> D-Xylulose 5-phosphate (R01529, EC 5.1.3.1). Catalysed by ribulose-phosphate 3-epimerase: BI380_21125.
- D-Arabitol <=> D-Xylulose. D-Arabitol + NAD+ <=> D-Xylulose + NADH + H+ (R05604, EC 1.1.1.11). Catalysed by D-arabinitol 4-dehydrogenase: BI380_27150.

This pathway is Pentose and glucuronate interconversions - Delftia tsuruhatensis.
KEGG pathway dts00040
Class: Metabolism > Carbohydrate metabolism
